Clusters of the STRING functional association network
Organism: Aegilops tauschii
Each line gives the genes, then the name.

A0A452Y2Z6 (Uncharacterized protein); A0A453A7X7 (Uncharacterized protein); A0A453AZZ2 (RRM domain-containing protein); A0A453B1Z9 (RRM domain-containing protein); A0A453BIJ5 (Uncharacterized protein); A0A453DB18 (Uncharacterized protein); A0A453F2E4 (Uncharacterized protein); A0A453HCX0 (Uncharacterized protein); A0A453I120 (RRM domain-containing protein); A0A453I4S3 (Uncharacterized protein); A0A453JXN9 (RRM domain-containing protein); A0A453MUS2 (RRM domain-containing protein); A0A453PTM4 (Uncharacterized protein); A0A453S1E6 (Uncharacterized protein) -> Nuclear speck, and Regulation of cell fate determination
A0A453AZZ2 (RRM domain-containing protein); A0A453B1Z9 (RRM domain-containing protein); A0A453I120 (RRM domain-containing protein); A0A453I4S3 (Uncharacterized protein); A0A453JXN9 (RRM domain-containing protein); A0A453PTM4 (Uncharacterized protein) -> Nuclear speck
A0A453BIJ5 (Uncharacterized protein); A0A453DB18 (Uncharacterized protein); A0A453F2E4 (Uncharacterized protein); A0A453MUS2 (RRM domain-containing protein); A0A453S1E6 (Uncharacterized protein) -> Mixed, incl. Regulation of cell fate determination, and PTBPH1/PTBPH2, RNA recognition motif 1
A0A452XE72 (Utp12 domain-containing protein); A0A452ZT66 (WD_REPEATS_REGION domain-containing protein); A0A453B4Z3 (Uncharacterized protein); A0A453B779 (Uncharacterized protein); A0A453BQ49 (Uncharacterized protein); A0A453CQ75 (BP28CT domain-containing protein); A0A453I631 (Bms1-type G domain-containing protein); A0A453IRJ0 (RNA cytidine acetyltransferase); A0A453J1F0 (WD_REPEATS_REGION domain-containing protein); A0A453JPT4 (WD_REPEATS_REGION domain-containing protein); A0A453JWW8 (Uncharacterized protein); A0A453K849 (Uncharacterized protein); A0A453KC53 (U3 small nucleolar ribonucleoprotein protein MPP10); A0A453L7T7 (Uncharacterized protein); A0A453PGL2 (RRP7 domain-containing protein); A0A453PHC0 (Fcf2 domain-containing protein); A0A453QHW8 (WD_REPEATS_REGION domain-containing protein); A0A453STJ0 (Uncharacterized protein); A0A453T5X7 (WD_REPEATS_REGION domain-containing protein); A0A453T6M6 (WD_REPEATS_REGION domain-containing protein) -> 90S preribosome, and BING4CT (NUC141) domain
A0A453BGM5 (Uncharacterized protein); A0A453DAX2 (Uncharacterized protein); A0A453E4F0 (Uncharacterized protein); A0A453MXT9 (RRM_8 domain-containing protein); A0A453N0Z9 (Uncharacterized protein) -> Mixed, incl. Cold shock domain, and PTBP1-like, RNA recognition motif 2
A0A452Z525 (Uncharacterized protein); A0A453CJY5 (Uncharacterized protein); A0A453HRH2 (Uncharacterized protein); A0A453JRV5 (Uncharacterized protein); A0A453P3W6 (RRM_8 domain-containing protein); A0A453S7S3 (RanBP2-type domain-containing protein) -> Mixed, incl. Regulation of cell fate determination, and Cold shock domain
A0A453B4Z3 (Uncharacterized protein); A0A453B779 (Uncharacterized protein); A0A453BQ49 (Uncharacterized protein); A0A453CQ75 (BP28CT domain-containing protein); A0A453I631 (Bms1-type G domain-containing protein); A0A453IRJ0 (RNA cytidine acetyltransferase); A0A453J1F0 (WD_REPEATS_REGION domain-containing protein); A0A453JPT4 (WD_REPEATS_REGION domain-containing protein); A0A453K849 (Uncharacterized protein); A0A453KC53 (U3 small nucleolar ribonucleoprotein protein MPP10); A0A453PGL2 (RRP7 domain-containing protein); A0A453QHW8 (WD_REPEATS_REGION domain-containing protein); A0A453T5X7 (WD_REPEATS_REGION domain-containing protein); A0A453T6M6 (WD_REPEATS_REGION domain-containing protein) -> 90S preribosome, and NUC153 domain
A0A453CQ75 (BP28CT domain-containing protein); A0A453I631 (Bms1-type G domain-containing protein); A0A453IRJ0 (RNA cytidine acetyltransferase); A0A453JPT4 (WD_REPEATS_REGION domain-containing protein); A0A453K849 (Uncharacterized protein); A0A453KC53 (U3 small nucleolar ribonucleoprotein protein MPP10) -> Mixed, incl. Regulation of transcription by RNA polymerase I, and AARP2CN (NUC121) domain
A0A453B544 (RRM domain-containing protein); A0A453C701 (RRM domain-containing protein); A0A453F1I8 (Uncharacterized protein); A0A453I1E0 (Uncharacterized protein); A0A453LWT8 (Uncharacterized protein); A0A453RJA8 (RRM domain-containing protein) -> Nuclear polyadenylated RNA-binding protein Nab2/ZC3H14, and mRNA 3-UTR binding
A0A452XXQ7 (RRM domain-containing protein); A0A452Y5N2 (Uncharacterized protein); A0A452YD52 (Uncharacterized protein); A0A452YZK2 (Uncharacterized protein); A0A452ZFF9 (Uncharacterized protein); A0A453A3S9 (CCHC-type domain-containing protein); A0A453AAA1 (Uncharacterized protein); A0A453BBI1 (MI domain-containing protein); A0A453BGC3 (Helicase ATP-binding domain-containing protein); A0A453BNW1 (Uncharacterized protein); A0A453BVA0 (CCHC-type domain-containing protein); A0A453BX55 (Uncharacterized protein); A0A453C1E9 (Smg4_UPF3 domain-containing protein); A0A453CBS1 (MI domain-containing protein); A0A453CDG8 (Polyadenylate-binding protein); A0A453CH45 (Uncharacterized protein); A0A453CJE0 (MI domain-containing protein); A0A453D032 (Exonuclease domain-containing protein); A0A453DHL0 (Uncharacterized protein); A0A453DHT7 (Uncharacterized protein); A0A453DU28 (DUF295 domain-containing protein); A0A453DXP6 (C2H2-type domain-containing protein); A0A453DXS9 (Uncharacterized protein); A0A453ET47 (Uncharacterized protein); A0A453EYJ5 (Uncharacterized protein); A0A453GCD6 (RRM domain-containing protein); A0A453GLU1 (Uncharacterized protein); A0A453GVR9 (Uncharacterized protein); A0A453GWE4 (Uncharacterized protein); A0A453GX49 (Uncharacterized protein); A0A453ID54 (Polyadenylate-binding protein); A0A453IG26 (Mago-bind domain-containing protein); A0A453J1G8 (C2H2-type domain-containing protein); A0A453JG89 (VQ domain-containing protein); A0A453KGK0 (Polyadenylate-binding protein); A0A453KGZ3 (Uncharacterized protein); A0A453L200 (Uncharacterized protein); A0A453LFG4 (DUF4283 domain-containing protein); A0A453LP63 (Uncharacterized protein); A0A453M5E8 (Uncharacterized protein); A0A453M6V5 (RRM domain-containing protein); A0A453NAS0 (Uncharacterized protein); A0A453NS46 (Uncharacterized protein); A0A453NX81 (Uncharacterized protein); A0A453P4S0 (Uncharacterized protein); A0A453P5F8 (Uncharacterized protein); A0A453PD45 (C2H2-type domain-containing protein); A0A453PHG3 (RRM domain-containing protein); A0A453QLH6 (Uncharacterized protein); A0A453RUL4 (Polyadenylate-binding protein); A0A453S058 (Exonuclease domain-containing protein); A0A453S1B1 (Uncharacterized protein); A0A453S4K4 (Uncharacterized protein); A0A453S9P6 (Uncharacterized protein); A0A453SNN9 (Uncharacterized protein); A0A453SUR0 (CCHC-type domain-containing protein) -> Mixed, incl. ISG15 antiviral mechanism, and Nuclear-transcribed mRNA catabolic process, nonsense-mediated decay
A0A452XXQ7 (RRM domain-containing protein); A0A452Y5N2 (Uncharacterized protein); A0A452YD52 (Uncharacterized protein); A0A452YZK2 (Uncharacterized protein); A0A452ZFF9 (Uncharacterized protein); A0A453A3S9 (CCHC-type domain-containing protein); A0A453AAA1 (Uncharacterized protein); A0A453BBI1 (MI domain-containing protein); A0A453BGC3 (Helicase ATP-binding domain-containing protein); A0A453BNW1 (Uncharacterized protein); A0A453BVA0 (CCHC-type domain-containing protein); A0A453BX55 (Uncharacterized protein); A0A453C1E9 (Smg4_UPF3 domain-containing protein); A0A453CBS1 (MI domain-containing protein); A0A453CDG8 (Polyadenylate-binding protein); A0A453CH45 (Uncharacterized protein); A0A453CJE0 (MI domain-containing protein); A0A453D032 (Exonuclease domain-containing protein); A0A453DHL0 (Uncharacterized protein); A0A453DHT7 (Uncharacterized protein); A0A453DU28 (DUF295 domain-containing protein); A0A453DXP6 (C2H2-type domain-containing protein); A0A453DXS9 (Uncharacterized protein); A0A453ET47 (Uncharacterized protein); A0A453EYJ5 (Uncharacterized protein); A0A453GLU1 (Uncharacterized protein); A0A453GVR9 (Uncharacterized protein); A0A453GWE4 (Uncharacterized protein); A0A453GX49 (Uncharacterized protein); A0A453ID54 (Polyadenylate-binding protein); A0A453IG26 (Mago-bind domain-containing protein); A0A453J1G8 (C2H2-type domain-containing protein); A0A453JG89 (VQ domain-containing protein); A0A453KGK0 (Polyadenylate-binding protein); A0A453KGZ3 (Uncharacterized protein); A0A453L200 (Uncharacterized protein); A0A453LFG4 (DUF4283 domain-containing protein); A0A453M5E8 (Uncharacterized protein); A0A453NAS0 (Uncharacterized protein); A0A453NS46 (Uncharacterized protein); A0A453P4S0 (Uncharacterized protein); A0A453P5F8 (Uncharacterized protein); A0A453PD45 (C2H2-type domain-containing protein); A0A453QLH6 (Uncharacterized protein); A0A453RUL4 (Polyadenylate-binding protein); A0A453S058 (Exonuclease domain-containing protein); A0A453S1B1 (Uncharacterized protein); A0A453S4K4 (Uncharacterized protein); A0A453S9P6 (Uncharacterized protein); A0A453SNN9 (Uncharacterized protein); A0A453SUR0 (CCHC-type domain-containing protein) -> Mixed, incl. ISG15 antiviral mechanism, and MIF4G-like, type 3
A0A452XXQ7 (RRM domain-containing protein); A0A452Y5N2 (Uncharacterized protein); A0A452YD52 (Uncharacterized protein); A0A452ZFF9 (Uncharacterized protein); A0A453A3S9 (CCHC-type domain-containing protein); A0A453AAA1 (Uncharacterized protein); A0A453BBI1 (MI domain-containing protein); A0A453BGC3 (Helicase ATP-binding domain-containing protein); A0A453BVA0 (CCHC-type domain-containing protein); A0A453BX55 (Uncharacterized protein); A0A453C1E9 (Smg4_UPF3 domain-containing protein); A0A453CBS1 (MI domain-containing protein); A0A453CDG8 (Polyadenylate-binding protein); A0A453CH45 (Uncharacterized protein); A0A453CJE0 (MI domain-containing protein); A0A453D032 (Exonuclease domain-containing protein); A0A453DHL0 (Uncharacterized protein); A0A453DHT7 (Uncharacterized protein); A0A453DU28 (DUF295 domain-containing protein); A0A453DXP6 (C2H2-type domain-containing protein); A0A453DXS9 (Uncharacterized protein); A0A453ET47 (Uncharacterized protein); A0A453EYJ5 (Uncharacterized protein); A0A453GVR9 (Uncharacterized protein); A0A453GWE4 (Uncharacterized protein); A0A453GX49 (Uncharacterized protein); A0A453ID54 (Polyadenylate-binding protein); A0A453IG26 (Mago-bind domain-containing protein); A0A453J1G8 (C2H2-type domain-containing protein); A0A453JG89 (VQ domain-containing protein); A0A453KGK0 (Polyadenylate-binding protein); A0A453KGZ3 (Uncharacterized protein); A0A453L200 (Uncharacterized protein); A0A453LFG4 (DUF4283 domain-containing protein); A0A453M5E8 (Uncharacterized protein); A0A453NAS0 (Uncharacterized protein); A0A453NS46 (Uncharacterized protein); A0A453P4S0 (Uncharacterized protein); A0A453P5F8 (Uncharacterized protein); A0A453PD45 (C2H2-type domain-containing protein); A0A453QLH6 (Uncharacterized protein); A0A453RUL4 (Polyadenylate-binding protein); A0A453S058 (Exonuclease domain-containing protein); A0A453S9P6 (Uncharacterized protein); A0A453SNN9 (Uncharacterized protein); A0A453SUR0 (CCHC-type domain-containing protein) -> Mixed, incl. ISG15 antiviral mechanism, and MIF4G-like, type 3
A0A452Y5N2 (Uncharacterized protein); A0A452YD52 (Uncharacterized protein); A0A452ZFF9 (Uncharacterized protein); A0A453A3S9 (CCHC-type domain-containing protein); A0A453AAA1 (Uncharacterized protein); A0A453BBI1 (MI domain-containing protein); A0A453BX55 (Uncharacterized protein); A0A453CBS1 (MI domain-containing protein); A0A453CDG8 (Polyadenylate-binding protein); A0A453CJE0 (MI domain-containing protein); A0A453DHL0 (Uncharacterized protein); A0A453DU28 (DUF295 domain-containing protein); A0A453DXP6 (C2H2-type domain-containing protein); A0A453DXS9 (Uncharacterized protein); A0A453ET47 (Uncharacterized protein); A0A453EYJ5 (Uncharacterized protein); A0A453GVR9 (Uncharacterized protein); A0A453GX49 (Uncharacterized protein); A0A453J1G8 (C2H2-type domain-containing protein); A0A453JG89 (VQ domain-containing protein); A0A453KGK0 (Polyadenylate-binding protein); A0A453L200 (Uncharacterized protein); A0A453M5E8 (Uncharacterized protein); A0A453NAS0 (Uncharacterized protein); A0A453NS46 (Uncharacterized protein); A0A453P5F8 (Uncharacterized protein); A0A453PD45 (C2H2-type domain-containing protein); A0A453QLH6 (Uncharacterized protein); A0A453RUL4 (Polyadenylate-binding protein); A0A453S058 (Exonuclease domain-containing protein); A0A453S9P6 (Uncharacterized protein); A0A453SNN9 (Uncharacterized protein); A0A453SUR0 (CCHC-type domain-containing protein) -> Mixed, incl. Eukaryotic translation initiation factor 4F complex, and ISG15 antiviral mechanism
A0A452YD52 (Uncharacterized protein); A0A452ZFF9 (Uncharacterized protein); A0A453A3S9 (CCHC-type domain-containing protein); A0A453AAA1 (Uncharacterized protein); A0A453BBI1 (MI domain-containing protein); A0A453CBS1 (MI domain-containing protein); A0A453CDG8 (Polyadenylate-binding protein); A0A453CJE0 (MI domain-containing protein); A0A453DHL0 (Uncharacterized protein); A0A453DU28 (DUF295 domain-containing protein); A0A453DXP6 (C2H2-type domain-containing protein); A0A453DXS9 (Uncharacterized protein); A0A453ET47 (Uncharacterized protein); A0A453EYJ5 (Uncharacterized protein); A0A453GVR9 (Uncharacterized protein); A0A453GX49 (Uncharacterized protein); A0A453KGK0 (Polyadenylate-binding protein); A0A453L200 (Uncharacterized protein); A0A453M5E8 (Uncharacterized protein); A0A453NAS0 (Uncharacterized protein); A0A453NS46 (Uncharacterized protein); A0A453P5F8 (Uncharacterized protein); A0A453RUL4 (Polyadenylate-binding protein); A0A453S058 (Exonuclease domain-containing protein); A0A453S9P6 (Uncharacterized protein); A0A453SNN9 (Uncharacterized protein); A0A453SUR0 (CCHC-type domain-containing protein) -> Mixed, incl. Eukaryotic translation initiation factor 4F complex, and ISG15 antiviral mechanism
A0A452YD52 (Uncharacterized protein); A0A452ZFF9 (Uncharacterized protein); A0A453AAA1 (Uncharacterized protein); A0A453BBI1 (MI domain-containing protein); A0A453CBS1 (MI domain-containing protein); A0A453CDG8 (Polyadenylate-binding protein); A0A453CJE0 (MI domain-containing protein); A0A453DHL0 (Uncharacterized protein); A0A453DU28 (DUF295 domain-containing protein); A0A453GVR9 (Uncharacterized protein); A0A453KGK0 (Polyadenylate-binding protein); A0A453L200 (Uncharacterized protein); A0A453M5E8 (Uncharacterized protein); A0A453NAS0 (Uncharacterized protein); A0A453NS46 (Uncharacterized protein); A0A453P5F8 (Uncharacterized protein); A0A453RUL4 (Polyadenylate-binding protein); A0A453S058 (Exonuclease domain-containing protein); A0A453S9P6 (Uncharacterized protein); A0A453SNN9 (Uncharacterized protein); A0A453SUR0 (CCHC-type domain-containing protein) -> Mixed, incl. Eukaryotic translation initiation factor 4F complex, and PABP, RNA recognition motif 2
A0A452YD52 (Uncharacterized protein); A0A453AAA1 (Uncharacterized protein); A0A453BBI1 (MI domain-containing protein); A0A453CBS1 (MI domain-containing protein); A0A453CDG8 (Polyadenylate-binding protein); A0A453CJE0 (MI domain-containing protein); A0A453GVR9 (Uncharacterized protein); A0A453KGK0 (Polyadenylate-binding protein); A0A453M5E8 (Uncharacterized protein); A0A453NAS0 (Uncharacterized protein); A0A453NS46 (Uncharacterized protein); A0A453P5F8 (Uncharacterized protein); A0A453RUL4 (Polyadenylate-binding protein); A0A453S058 (Exonuclease domain-containing protein); A0A453S9P6 (Uncharacterized protein); A0A453SNN9 (Uncharacterized protein) -> Mixed, incl. Eukaryotic translation initiation factor 4F complex, and PABP, RNA recognition motif 2
A0A452YD52 (Uncharacterized protein); A0A453BBI1 (MI domain-containing protein); A0A453CBS1 (MI domain-containing protein); A0A453CJE0 (MI domain-containing protein); A0A453GVR9 (Uncharacterized protein); A0A453M5E8 (Uncharacterized protein); A0A453NAS0 (Uncharacterized protein); A0A453NS46 (Uncharacterized protein); A0A453RUL4 (Polyadenylate-binding protein); A0A453SNN9 (Uncharacterized protein) -> Eukaryotic translation initiation factor 4F complex, and ISG15 antiviral mechanism
A0A452YD52 (Uncharacterized protein); A0A453CBS1 (MI domain-containing protein); A0A453CJE0 (MI domain-containing protein); A0A453NAS0 (Uncharacterized protein); A0A453SNN9 (Uncharacterized protein) -> Initiation factor 4G, and ISG15 antiviral mechanism
A0A452ZFF9 (Uncharacterized protein); A0A453DHL0 (Uncharacterized protein); A0A453DU28 (DUF295 domain-containing protein); A0A453L200 (Uncharacterized protein); A0A453SUR0 (CCHC-type domain-containing protein) -> Eukaryotic translation initiation factor 4F complex, and Paraneoplastic encephalomyelitis antigen
A0A453B4Z3 (Uncharacterized protein); A0A453BQ49 (Uncharacterized protein); A0A453J1F0 (WD_REPEATS_REGION domain-containing protein); A0A453PGL2 (RRP7 domain-containing protein); A0A453T6M6 (WD_REPEATS_REGION domain-containing protein) -> Pwp2p-containing subcomplex of 90S preribosome
A0A452XXQ7 (RRM domain-containing protein); A0A453BGC3 (Helicase ATP-binding domain-containing protein); A0A453C1E9 (Smg4_UPF3 domain-containing protein); A0A453CH45 (Uncharacterized protein); A0A453GWE4 (Uncharacterized protein); A0A453ID54 (Polyadenylate-binding protein); A0A453IG26 (Mago-bind domain-containing protein); A0A453KGZ3 (Uncharacterized protein); A0A453LFG4 (DUF4283 domain-containing protein); A0A453P4S0 (Uncharacterized protein) -> Mixed, incl. Exon-exon junction complex, and Meiotic spindle assembly
A0A453BGC3 (Helicase ATP-binding domain-containing protein); A0A453C1E9 (Smg4_UPF3 domain-containing protein); A0A453CH45 (Uncharacterized protein); A0A453KGZ3 (Uncharacterized protein); A0A453P4S0 (Uncharacterized protein) -> Up-frameshift suppressor 2 , and Meiotic spindle assembly
A0A453AT77 (Ubiquitin carboxyl-terminal hydrolase); A0A453B3S6 (Uncharacterized protein); A0A453IVQ2 (Uncharacterized protein); A0A453MRR6 (LsmAD domain-containing protein); A0A453RS85 (Uncharacterized protein); A0A453SPY0 (NTF2 domain-containing protein) -> Mixed, incl. Ras GTPase-activating protein-binding protein, and Ataxin2-like
A0A453ITE0 (Uncharacterized protein); A0A453MH77 (Uncharacterized protein); A0A453NAU0 (Uncharacterized protein); A0A453NR42 (Uncharacterized protein); A0A453PPM3 (Uncharacterized protein); A0A453Q3K2 (F-box domain-containing protein) -> poly(A)+ mRNA export from nucleus, and F-box protein, plant
A0A453AGN8 (Protein kinase domain-containing protein); A0A453DIY1 (Protein kinase domain-containing protein); A0A453J883 (Protein kinase domain-containing protein); A0A453NVU2 (Cyclic nucleotide-binding domain-containing protein); A0A453PU78 (Protein kinase domain-containing protein); A0A453S5P7 (Cyclic nucleotide-binding domain-containing protein) -> cAMP binding, and Protein kinase domain
A0A453AQF2 (THUMP domain-containing protein); A0A453CBE3 (Uncharacterized protein); A0A453G3D8 (RRM domain-containing protein); A0A453IYQ6 (Uncharacterized protein); A0A453SA23 (Alba domain-containing protein) -> Mixed, incl. THUMP domain, and Protein DCL-like
A0A452XIM8 (Uncharacterized protein); A0A452XJB7 (LRRNT_2 domain-containing protein); A0A452YPS3 (Uncharacterized protein); A0A452ZKF8 (Protein kinase domain-containing protein); A0A452ZRI9 (Uncharacterized protein); A0A452ZV80 (Uncharacterized protein); A0A453A4H3 (Uncharacterized protein); A0A453A4H5 (LRRNT_2 domain-containing protein); A0A453A677 (LRRNT_2 domain-containing protein); A0A453ACE4 (NB-ARC domain-containing protein); A0A453ACK0 (Uncharacterized protein); A0A453B1N2 (Uncharacterized protein); A0A453B8U6 (LRRNT_2 domain-containing protein); A0A453BYS0 (Uncharacterized protein); A0A453CFF5 (Protein kinase domain-containing protein); A0A453CTI9 (Uncharacterized protein); A0A453DTU9 (Uncharacterized protein); A0A453DYP0 (Uncharacterized protein); A0A453E242 (Uncharacterized protein); A0A453E4P7 (Uncharacterized protein); A0A453E4T2 (LRRNT_2 domain-containing protein); A0A453FT39 (Uncharacterized protein); A0A453FWK2 (Uncharacterized protein); A0A453G8M4 (LRRNT_2 domain-containing protein); A0A453GBR9 (Uncharacterized protein); A0A453GHE9 (LRRNT_2 domain-containing protein); A0A453GJY1 (Uncharacterized protein); A0A453GK72 (Uncharacterized protein); A0A453INY9 (Uncharacterized protein); A0A453J7X9 (Uncharacterized protein); A0A453KY25 (Uncharacterized protein); A0A453LKF6 (LRRNT_2 domain-containing protein); A0A453M6D0 (Uncharacterized protein); A0A453MFU9 (LRRNT_2 domain-containing protein); A0A453MG16 (LRRNT_2 domain-containing protein); A0A453MG18 (LRRNT_2 domain-containing protein); A0A453MIY8 (Uncharacterized protein); A0A453MMC6 (Uncharacterized protein); A0A453MMG4 (Uncharacterized protein); A0A453MNC4 (LRRNT_2 domain-containing protein); A0A453MP48 (LRRNT_2 domain-containing protein); A0A453MQJ4 (Uncharacterized protein); A0A453MTN9 (Uncharacterized protein); A0A453MVR7 (LRRNT_2 domain-containing protein); A0A453N1D9 (Uncharacterized protein); A0A453N904 (Uncharacterized protein); A0A453NAK0 (Uncharacterized protein); A0A453ND13 (Uncharacterized protein); A0A453NDG7 (LRRNT_2 domain-containing protein); A0A453NDI0 (LRRNT_2 domain-containing protein); A0A453NDU1 (LRRNT_2 domain-containing protein); A0A453NZZ3 (Uncharacterized protein); A0A453PV21 (Uncharacterized protein); A0A453PWR1 (LRRNT_2 domain-containing protein); A0A453QA61 (Uncharacterized protein); A0A453QB19 (Uncharacterized protein); A0A453QDA7 (Uncharacterized protein); A0A453SUS6 (LRRNT_2 domain-containing protein); A0A453SV41 (Uncharacterized protein); A0A453TDI4 (Uncharacterized protein) -> Mixed, incl. Leucine Rich Repeat, and Disease resistance protein, RPW8-like
A0A452XJB7 (LRRNT_2 domain-containing protein); A0A452YPS3 (Uncharacterized protein); A0A452ZRI9 (Uncharacterized protein); A0A452ZV80 (Uncharacterized protein); A0A453A4H3 (Uncharacterized protein); A0A453A677 (LRRNT_2 domain-containing protein); A0A453ACE4 (NB-ARC domain-containing protein); A0A453ACK0 (Uncharacterized protein); A0A453B1N2 (Uncharacterized protein); A0A453BYS0 (Uncharacterized protein); A0A453CFF5 (Protein kinase domain-containing protein); A0A453CTI9 (Uncharacterized protein); A0A453DTU9 (Uncharacterized protein); A0A453DYP0 (Uncharacterized protein); A0A453E242 (Uncharacterized protein); A0A453E4P7 (Uncharacterized protein); A0A453E4T2 (LRRNT_2 domain-containing protein); A0A453FT39 (Uncharacterized protein); A0A453FWK2 (Uncharacterized protein); A0A453G8M4 (LRRNT_2 domain-containing protein); A0A453GBR9 (Uncharacterized protein); A0A453GJY1 (Uncharacterized protein); A0A453GK72 (Uncharacterized protein); A0A453INY9 (Uncharacterized protein); A0A453KY25 (Uncharacterized protein); A0A453LKF6 (LRRNT_2 domain-containing protein); A0A453M6D0 (Uncharacterized protein); A0A453MG16 (LRRNT_2 domain-containing protein); A0A453MG18 (LRRNT_2 domain-containing protein); A0A453MIY8 (Uncharacterized protein); A0A453MMC6 (Uncharacterized protein); A0A453MMG4 (Uncharacterized protein); A0A453MNC4 (LRRNT_2 domain-containing protein); A0A453MP48 (LRRNT_2 domain-containing protein); A0A453MQJ4 (Uncharacterized protein); A0A453MTN9 (Uncharacterized protein); A0A453MVR7 (LRRNT_2 domain-containing protein); A0A453N1D9 (Uncharacterized protein); A0A453N904 (Uncharacterized protein); A0A453ND13 (Uncharacterized protein); A0A453NDI0 (LRRNT_2 domain-containing protein); A0A453NDU1 (LRRNT_2 domain-containing protein); A0A453NZZ3 (Uncharacterized protein); A0A453PWR1 (LRRNT_2 domain-containing protein); A0A453QA61 (Uncharacterized protein); A0A453QB19 (Uncharacterized protein); A0A453QDA7 (Uncharacterized protein); A0A453SUS6 (LRRNT_2 domain-containing protein); A0A453SV41 (Uncharacterized protein); A0A453TDI4 (Uncharacterized protein) -> Mixed, incl. Leucine Rich Repeat, and Leucine-rich repeats, typical (most populated) subfamily
A0A452YPS3 (Uncharacterized protein); A0A452ZRI9 (Uncharacterized protein); A0A453A4H3 (Uncharacterized protein); A0A453A677 (LRRNT_2 domain-containing protein); A0A453ACE4 (NB-ARC domain-containing protein); A0A453ACK0 (Uncharacterized protein); A0A453B1N2 (Uncharacterized protein); A0A453BYS0 (Uncharacterized protein); A0A453CTI9 (Uncharacterized protein); A0A453DYP0 (Uncharacterized protein); A0A453E242 (Uncharacterized protein); A0A453E4P7 (Uncharacterized protein); A0A453E4T2 (LRRNT_2 domain-containing protein); A0A453FT39 (Uncharacterized protein); A0A453FWK2 (Uncharacterized protein); A0A453G8M4 (LRRNT_2 domain-containing protein); A0A453GBR9 (Uncharacterized protein); A0A453GJY1 (Uncharacterized protein); A0A453GK72 (Uncharacterized protein); A0A453INY9 (Uncharacterized protein); A0A453KY25 (Uncharacterized protein); A0A453M6D0 (Uncharacterized protein); A0A453MG16 (LRRNT_2 domain-containing protein); A0A453MG18 (LRRNT_2 domain-containing protein); A0A453MNC4 (LRRNT_2 domain-containing protein); A0A453MP48 (LRRNT_2 domain-containing protein); A0A453MQJ4 (Uncharacterized protein); A0A453MTN9 (Uncharacterized protein); A0A453MVR7 (LRRNT_2 domain-containing protein); A0A453N1D9 (Uncharacterized protein); A0A453N904 (Uncharacterized protein); A0A453ND13 (Uncharacterized protein); A0A453NDU1 (LRRNT_2 domain-containing protein); A0A453NZZ3 (Uncharacterized protein); A0A453PWR1 (LRRNT_2 domain-containing protein); A0A453QA61 (Uncharacterized protein); A0A453QB19 (Uncharacterized protein); A0A453QDA7 (Uncharacterized protein); A0A453SUS6 (LRRNT_2 domain-containing protein); A0A453SV41 (Uncharacterized protein) -> Mixed, incl. Leucine Rich Repeat, and Leucine-rich repeats, typical (most populated) subfamily
